Organism: Leptobacterium flavescens. Proteins placed by automatic annotation (unreviewed entries).

Member: apolipoprotein N-acyltransferase (EC 2.3.1.269). Genes: lnt (GWK08_01785, A0A6P0UI76)
  N-terminal S-1,2-diacyl-sn-glyceryl-L-cysteinyl-[lipoprotein] + a glycerophospholipid = N-acyl-S-1,2-diacyl-sn-glyceryl-L-cysteinyl-[lipoprotein] + a 2-acyl-sn-glycero-3-phospholipid + H(+) [RHEA:48228]

Pathway: lipoprotein biosynthesis (N-acyl transfer) (protein modification) in Leptobacterium flavescens.
